Adenosylcobalamin biosynthesis in Rhizobium favelukesii

Class: Cofactor biosynthesis. Proteins placed by automatic annotation (unreviewed entries).

Sub-pathway: cob(II)yrinate a,c-diamide from precorrin-2 (aerobic route)
Step 9 of 10: hydrogenobyrinic acid a,c-diamide synthase (glutamine-hydrolyzing) (EC 6.3.5.9). Genes: cobB (LPU83_2126, W6RGE5)
  hydrogenobyrinate + 2 L-glutamine + 2 ATP + 2 H2O = hydrogenobyrinate a,c-diamide + 2 L-glutamate + 2 ADP + 2 phosphate + 2 H(+) [RHEA:12544]

Sub-pathway: adenosylcobalamin from cob(II)yrinate a,c-diamide
Step 2 of 7: corrinoid adenosyltransferase (EC 2.5.1.17). Genes: LPU83_3808 (W6RGI9)
  2 cob(II)yrinate a,c diamide + reduced [electron-transfer flavoprotein] + 2 ATP = 2 adenosylcob(III)yrinate a,c-diamide + 2 triphosphate + oxidized [electron-transfer flavoprotein] + 3 H(+) [RHEA:11528]
  2 cob(II)alamin + reduced [electron-transfer flavoprotein] + 2 ATP = 2 adenosylcob(III)alamin + 2 triphosphate + oxidized [electron-transfer flavoprotein] + 3 H(+) [RHEA:28671]
Step 2 of 7: corrinoid adenosyltransferase (EC 2.5.1.17). Genes: cobO (LPU83_2121, W6RGD9)
  2 cob(II)alamin + reduced [electron-transfer flavoprotein] + 2 ATP = 2 adenosylcob(III)alamin + 2 triphosphate + oxidized [electron-transfer flavoprotein] + 3 H(+) [RHEA:28671]
  2 cob(II)yrinate a,c diamide + reduced [electron-transfer flavoprotein] + 2 ATP = 2 adenosylcob(III)yrinate a,c-diamide + 2 triphosphate + oxidized [electron-transfer flavoprotein] + 3 H(+) [RHEA:11528]
Step 5 of 7: adenosylcobinamide-phosphate guanylyltransferase (EC 2.7.7.62); adenosylcobinamide kinase (EC 2.7.1.156). Genes: cobU (LPU83_2118, W6RBS9)
  adenosylcob(III)inamide phosphate + GTP + H(+) = adenosylcob(III)inamide-GDP + diphosphate [RHEA:22712]
  adenosylcob(III)inamide + GTP = adenosylcob(III)inamide phosphate + GDP + H(+) [RHEA:15765]
  adenosylcob(III)inamide + ATP = adenosylcob(III)inamide phosphate + ADP + H(+) [RHEA:15769]
Step 7 of 7: adenosylcobinamide-GDP ribazoletransferase (EC 2.7.8.26). Genes: cobS1 (LPU83_2192, W6RA90)
  alpha-ribazole + adenosylcob(III)inamide-GDP = adenosylcob(III)alamin + GMP + H(+) [RHEA:16049]
  alpha-ribazole 5'-phosphate + adenosylcob(III)inamide-GDP = adenosylcob(III)alamin 5'-phosphate + GMP + H(+) [RHEA:23560]

Not placed at a step:
Member: threonine-phosphate decarboxylase (EC 4.1.1.81). Genes: cobC (LPU83_2127, W6RA32)
  O-phospho-L-threonine + H(+) = (R)-1-aminopropan-2-yl phosphate + CO2 [RHEA:11492]
Other members. Genes: cobQ (LPU83_2115, W6R921), cobD (LPU83_2128, W6RBU7), cobM (LPU83_pLPU83d_0181, W6RKA0), cobH (LPU83_pLPU83d_0186, W6RKA5), cobK (LPU83_pLPU83d_0183, W6RL86), cobJ (LPU83_pLPU83d_0184, W6RMV1), cobL (LPU83_pLPU83d_0182, W6RRW2), cobI (LPU83_pLPU83d_0185, W6S5M9)
